RNA biosynthesis > RNA polymerase II-dependent transcription > transcription co-activation > SAGA complex > DUB histone deubiquitinating module > component UBP22
Allium sativum, MapMan bin assignment (PLAZA 5.0)

Identifier: 15.3.4.3.2.2
Parent bin: RNA biosynthesis > RNA polymerase II-dependent transcription > transcription co-activation > SAGA complex > DUB histone deubiquitinating module

Genes assigned to this bin (1):
- Asa7G04023
